Isoprenoid biosynthesis in Egicoccus halophilus EGI 80432

Genome GCF_004300825.1 (Actinomycetota); 10 of 18 orthologous groups present.

- GlpA, Glycerol-3-phosphate dehydrogenase (COG0578; EC 1.1.5.3): ELR47_RS12265 (WP_130650157.1, 566 aa)
- GpsA, Glycerol-3-phosphate dehydrogenase (COG0240; EC 1.1.1.94): ELR47_RS14570 (WP_130650544.1, 329 aa)
- LldD, Isopentenyl-diphosphate delta-isomerase (COG1304; EC 5.3.3.2): ELR47_RS03575 (WP_205745421.1, 372 aa), ELR47_RS09275 (WP_130649644.1, 348 aa)
- Dxr, 1-deoxy-D-xylulose 5-phosphate reductoisomerase (COG0743; EC 1.1.1.267): ELR47_RS14330 (WP_130650503.1, 397 aa)
- IspA, Geranylgeranyl pyrophosphate synthase (COG0142; EC 2.5.1.10): ELR47_RS01355 (WP_165403774.1, 354 aa), ELR47_RS02905 (WP_130648521.1, 359 aa), ELR47_RS09305 (WP_130649648.1, 411 aa)
- IspD, 2-C-methyl-D-erythritol 4-phosphate cytidylyltransferase (COG1211; EC 2.7.7.60): ELR47_RS07770 (WP_130649381.1, 266 aa), ELR47_RS17610 (WP_130651062.1, 227 aa)
- IspE, 4-diphosphocytidyl-2-C-methyl-D-erythritol 2-phosphate synthase (COG1947; EC 2.7.1.148): ELR47_RS16950 (WP_130650956.1, 323 aa)
- IspF, 2-C-methyl-D-erythritol 2,4-cyclodiphosphate synthase (COG0245; EC 4.6.1.12): ELR47_RS17605 (WP_240730369.1, 166 aa)
- IspG, 4-hydroxy-3-methylbut-2-enyl diphosphate synthase IspG/GcpE (COG0821; EC 1.17.7.1;EC 1.17.7.3): ELR47_RS14320 (WP_188584405.1, 385 aa)
- IspH, 4-Hydroxy-3-methylbut-2-enyl diphosphate reductase IspH (COG0761; EC 1.17.7.4): ELR47_RS04130 (WP_130648740.1, 317 aa)
Not found in this genome: DAK1 (COG2376), GldA (COG0371), PksG (COG3425), HMG1 (COG1257), ERG12 (COG1577), ERG8 (COG3890), MVD1 (COG3407), Idi (COG1443)
